L-valine biosynthesis in Leisingera methylohalidivorans DSM 14336

Class: Amino-acid biosynthesis. Proteins placed by automatic annotation (unreviewed entries).

Sub-pathway: L-valine from pyruvate
Step 1 of 4: acetolactate synthase (EC 2.2.1.6). Genes: METH_11475 (V9VR23), METH_11480 (V9VWF5)
  2 pyruvate + H(+) = (2S)-2-acetolactate + CO2 [RHEA:25249]
Step 2 of 4: ketol-acid reductoisomerase (NADP(+)) (EC 1.1.1.86); ketol-acid reductoisomerase [NAD(P)(+)] (EC 1.1.1.383). Genes: ilvC (METH_13540, V9VV23)
  (2R)-2,3-dihydroxy-3-methylbutanoate + NADP(+) = (2S)-2-acetolactate + NADPH + H(+) [RHEA:22068]
  (2R,3R)-2,3-dihydroxy-3-methylpentanoate + NADP(+) = (S)-2-ethyl-2-hydroxy-3-oxobutanoate + NADPH + H(+) [RHEA:13493]
Step 3 of 4: dihydroxy-acid dehydratase (EC 4.2.1.9). Genes: ilvD (METH_15200, V9VWX7)
  (2R,3R)-2,3-dihydroxy-3-methylpentanoate = (S)-3-methyl-2-oxopentanoate + H2O [RHEA:27694]
  (2R)-2,3-dihydroxy-3-methylbutanoate = 3-methyl-2-oxobutanoate + H2O [RHEA:24809]
Step 4 of 4: branched-chain-amino-acid transaminase (EC 2.6.1.42). Genes: ilvE (METH_20515, V9VXN5)
  L-leucine + 2-oxoglutarate = 4-methyl-2-oxopentanoate + L-glutamate [RHEA:18321]
  L-isoleucine + 2-oxoglutarate = (S)-3-methyl-2-oxopentanoate + L-glutamate [RHEA:24801]
  L-valine + 2-oxoglutarate = 3-methyl-2-oxobutanoate + L-glutamate [RHEA:24813]
